L-lysine biosynthesis via DAP pathway in Flavobacterium restrictum

Class: Amino-acid biosynthesis. Proteins placed by automatic annotation (unreviewed entries).

Sub-pathway: (S)-tetrahydrodipicolinate from L-aspartate
Step 1 of 4: aspartate kinase (EC 2.7.2.4). Genes: FNW21_03515 (A0A553EB99)
  L-aspartate + ATP = 4-phospho-L-aspartate + ADP [RHEA:23776]
Step 1 of 4: aspartate kinase (EC 2.7.2.4); homoserine dehydrogenase (EC 1.1.1.3). Genes: thrA (FNW21_10390, A0A553E297)
  L-aspartate + ATP = 4-phospho-L-aspartate + ADP [RHEA:23776]
  L-homoserine + NAD(+) = L-aspartate 4-semialdehyde + NADH + H(+) [RHEA:15757]
  L-homoserine + NADP(+) = L-aspartate 4-semialdehyde + NADPH + H(+) [RHEA:15761]
Step 1 of 4: aspartate kinase (EC 2.7.2.4); homoserine dehydrogenase (EC 1.1.1.3). Genes: thrA (FNW21_05920, A0A553E743)
  L-aspartate + ATP = 4-phospho-L-aspartate + ADP [RHEA:23776]
  L-homoserine + NADP(+) = L-aspartate 4-semialdehyde + NADPH + H(+) [RHEA:15761]
  L-homoserine + NAD(+) = L-aspartate 4-semialdehyde + NADH + H(+) [RHEA:15757]
Step 2 of 4: aspartate-semialdehyde dehydrogenase (EC 1.2.1.11). Genes: asd (FNW21_13110, A0A553DV51)
  L-aspartate 4-semialdehyde + phosphate + NADP(+) = 4-phospho-L-aspartate + NADPH + H(+) [RHEA:24284]
Step 3 of 4: 4-hydroxy-tetrahydrodipicolinate synthase (EC 4.3.3.7). Genes: dapA (FNW21_01320, A0A553EDV9)
  L-aspartate 4-semialdehyde + pyruvate = (2S,4S)-4-hydroxy-2,3,4,5-tetrahydrodipicolinate + H2O + H(+) [RHEA:34171]
Step 4 of 4: 4-hydroxy-tetrahydrodipicolinate reductase (EC 1.17.1.8). Genes: dapB (FNW21_09575, A0A553E2G6)
  (S)-2,3,4,5-tetrahydrodipicolinate + NADP(+) + H2O = (2S,4S)-4-hydroxy-2,3,4,5-tetrahydrodipicolinate + NADPH + H(+) [RHEA:35331]
  (S)-2,3,4,5-tetrahydrodipicolinate + NAD(+) + H2O = (2S,4S)-4-hydroxy-2,3,4,5-tetrahydrodipicolinate + NADH + H(+) [RHEA:35323]

Sub-pathway: DL-2,6-diaminopimelate from LL-2,6-diaminopimelate
Step 1 of 1: diaminopimelate epimerase (EC 5.1.1.7). Genes: dapF (FNW21_13870, A0A553DTZ1)
  (2S,6S)-2,6-diaminopimelate = meso-2,6-diaminopimelate [RHEA:15393]

Sub-pathway: L-lysine from DL-2,6-diaminopimelate
Step 1 of 1: diaminopimelate decarboxylase (EC 4.1.1.20). Genes: lysA (FNW21_05580, A0A553E747)
  meso-2,6-diaminopimelate + H(+) = L-lysine + CO2 [RHEA:15101]
